Chorismate biosynthesis in Clostridium scatologenes

Class: Metabolic intermediate biosynthesis. Proteins placed by automatic annotation (unreviewed entries).

Sub-pathway: chorismate from D-erythrose 4-phosphate and phosphoenolpyruvate
Step 2 of 7: 3-dehydroquinate synthase (EC 4.2.3.4). Genes: aroB (CSCA_1661, A0A0E3GQL6)
  7-phospho-2-dehydro-3-deoxy-D-arabino-heptonate = 3-dehydroquinate + phosphate [RHEA:21968]
Step 3 of 7: 3-dehydroquinate dehydratase (EC 4.2.1.10). Genes: aroQ (CSCA_0417, A0A0E3JM04), aroD (CSCA_1652, A0A0E3JZY2)
  3-dehydroquinate = 3-dehydroshikimate + H2O [RHEA:21096]
Step 4 of 7: shikimate dehydrogenase (NADP(+)) (EC 1.1.1.25). Genes: aroE (CSCA_1657, A0A0E3M7G5)
  shikimate + NADP(+) = 3-dehydroshikimate + NADPH + H(+) [RHEA:17737]
Step 4 of 7: shikimate dehydrogenase (NADP(+)) (EC 1.1.1.25); quinate/shikimate dehydrogenase [NAD(P)(+)] (EC 1.1.1.282); quinate/shikimate dehydrogenase (NAD(+)) (EC 1.1.1.24). Genes: aroE (CSCA_1641, A0A0E3GQL2), aroE (CSCA_1647, A0A0E3M8J3)
  shikimate + NADP(+) = 3-dehydroshikimate + NADPH + H(+) [RHEA:17737]
  shikimate + NAD(+) = 3-dehydroshikimate + NADH + H(+) [RHEA:17741]
  L-quinate + NAD(+) = 3-dehydroquinate + NADH + H(+) [RHEA:22364]
Step 4 of 7: shikimate dehydrogenase (NADP(+)) (EC 1.1.1.25); quinate/shikimate dehydrogenase [NAD(P)(+)] (EC 1.1.1.282); quinate/shikimate dehydrogenase (NAD(+)) (EC 1.1.1.24). Genes: aroE (CSCA_0416, A0A0E3GPW7), aroE (CSCA_1651, A0A0E3GQL4)
  shikimate + NADP(+) = 3-dehydroshikimate + NADPH + H(+) [RHEA:17737]
  L-quinate + NAD(+) = 3-dehydroquinate + NADH + H(+) [RHEA:22364]
  shikimate + NAD(+) = 3-dehydroshikimate + NADH + H(+) [RHEA:17741]
Step 5 of 7: shikimate kinase (EC 2.7.1.71). Genes: aroK (CSCA_1656, A0A0E3GQL5)
  shikimate + ATP = 3-phosphoshikimate + ADP + H(+) [RHEA:13121]
Step 6 of 7: 3-phosphoshikimate 1-carboxyvinyltransferase (EC 2.5.1.19). Genes: aroA (CSCA_1660, A0A0E3JN28)
  3-phosphoshikimate + phosphoenolpyruvate = 5-O-(1-carboxyvinyl)-3-phosphoshikimate + phosphate [RHEA:21256]
Step 7 of 7: chorismate synthase (EC 4.2.3.5). Genes: aroC (CSCA_1659, A0A0E3M5S0)
  5-O-(1-carboxyvinyl)-3-phosphoshikimate = chorismate + phosphate [RHEA:21020]
